Malonyl-CoA biosynthesis in Rhodococcus erythropolis PR4

Class: Lipid metabolism. Proteins placed by automatic annotation (unreviewed entries).

Other members. Genes: RER_01240 (C0ZLK5)
